Tyrosine, Tryptophan, and Phenylalanine Metabolism in Methylophaga muralis Bur 1
Subsystem of EMBL GEMs Methylophaga muralis Bur 1, a genome-scale metabolic model of Methylophaga muralis Bur 1. It holds 21 reactions and 21 genes.
The model file names no subsystems; reactions are grouped by the subsystem or pathway that their identifiers have in BiGG, VMH, KEGG or MetaCyc, so a group may be only a fragment of its pathway.

reaction | equation | compartment | EC | gene rule | PMID
DDPA: 3-deoxy-D-arabino-heptulosonate 7-phosphate synthetase | D-Erythrose 4-phosphate + H2O + Phosphoenolpyruvate -> 2-Dehydro-3-deoxy-D-arabino-heptonate 7-phosphate + Phosphate | cytosol | 2.5.1.54 | WP_069295904.1 | -
DHQS: 3-dehydroquinate synthase | 2-Dehydro-3-deoxy-D-arabino-heptonate 7-phosphate -> 3-Dehydroquinate + Phosphate | cytosol | 4.2.3.4 | WP_069294684.1 | -
DHQTi: 3-dehydroquinate dehydratase, irreversible | 3-Dehydroquinate -> 3-Dehydroshikimate + H2O | cytosol | 4.2.1.10 | WP_069294748.1 | -
SHK3Dr: Shikimate dehydrogenase | 3-Dehydroshikimate + H+ + NADPH <-> NADP+ + Shikimate | cytosol | 1.1.1.282 | WP_069294951.1 | -
SHKK: Shikimate kinase | ATP + Shikimate -> ADP + H+ + Shikimate 5-phosphate | cytosol | 2.7.1.71 | WP_069294685.1 | -
PSCVT: 3-phosphoshikimate 1-carboxyvinyltransferase | Phosphoenolpyruvate + Shikimate 5-phosphate <-> 5-O-(1-Carboxyvinyl)-3-phosphoshikimate + Phosphate | cytosol | 2.5.1.19 | WP_069296509.1 | -
CHORS: Chorismate synthase | 5-O-(1-Carboxyvinyl)-3-phosphoshikimate -> Chorismate + Phosphate | cytosol | 4.2.3.5 | WP_069296320.1 | -
ANS: Anthranilate synthase | Chorismate + L-Glutamine -> Anthranilate + L-Glutamate + H+ + Pyruvate | cytosol | 4.1.3.27 | WP_069295962.1 or (WP_069295253.1 and WP_069295254.1) | -
ANPRT: Anthranilate phosphoribosyltransferase | Anthranilate + 5-Phospho-alpha-D-ribose 1-diphosphate -> Diphosphate + N-(5-Phospho-D-ribosyl)anthranilate | cytosol | 2.4.2.18 | WP_069295255.1 or WP_069295962.1 | -
PRAIi: Phosphoribosylanthranilate isomerase (irreversible) | N-(5-Phospho-D-ribosyl)anthranilate -> 1-(2-Carboxyphenylamino)-1-deoxy-D-ribulose 5-phosphate | cytosol | 5.3.1.24 | WP_069295110.1 | -
IGPS: Indole-3-glycerol-phosphate synthase | 1-(2-Carboxyphenylamino)-1-deoxy-D-ribulose 5-phosphate + H+ -> C'-(3-Indolyl)-glycerol 3-phosphate + CO2 + H2O | cytosol | 4.1.1.48 | WP_069295256.1 | -
TRPS1: Tryptophan synthase (indoleglycerol phosphate) | C'-(3-Indolyl)-glycerol 3-phosphate + L-Serine -> Glyceraldehyde 3-phosphate + H2O + L-Tryptophan | cytosol | 4.2.1.20 | WP_069295111.1 and WP_069295112.1 | -
TRPAS2: Tryptophanase (L-tryptophan) | H2O + L-Tryptophan <-> Indole + Ammonium + Pyruvate | cytosol | 4.1.99.1 | - | -
TRPS2: Tryptophan synthase (indole) | Indole + L-Serine -> H2O + L-Tryptophan | cytosol | 4.2.1.20 | WP_069295111.1 | -
TRPS3: Tryptophan synthase (indoleglycerol phosphate) | C'-(3-Indolyl)-glycerol 3-phosphate -> Glyceraldehyde 3-phosphate + Indole | cytosol | 4.2.1.20 | WP_069295112.1 | -
PHETA1: Phenylalanine transaminase | 2-Oxoglutarate + L-Phenylalanine <-> L-Glutamate + Phenylpyruvate | cytosol | 2.6.1.9 | WP_069294641.1 or WP_069295543.1 or WP_069296498.1 or WP_069296576.1 or WP_069297077.1 | -
TYRTA: Tyrosine transaminase | 2-Oxoglutarate + L-Tyrosine <-> 3-(4-Hydroxyphenyl)pyruvate + L-Glutamate | cytosol | 2.6.1.1, 2.6.1.5, 2.6.1.57 | WP_069296498.1 or WP_069296576.1 or WP_069297077.1 | -
CHORM: Chorismate mutase | Chorismate -> Prephenate | cytosol | 5.4.99.5 | WP_069296756.1 | -
PPND: Prephenate dehydrogenase | NAD+ + Prephenate -> 3-(4-Hydroxyphenyl)pyruvate + CO2 + NADH | cytosol | 1.3.1.12 | WP_069296509.1 | -
PPNDH: Prephenate dehydratase | H+ + Prephenate -> CO2 + H2O + Phenylpyruvate | cytosol | 4.2.1.91 | WP_069296756.1 | -
INDPYRD: Indole 3 pyruvate decarboxylase | H+ + Indolepyruvate <-> CO2 + Indole 3 acetaldehyde | cytosol | 4.1.1.74 | - | -

Genes: WP_069295255.1, WP_069295962.1, WP_069295253.1, WP_069295254.1, WP_069296756.1, WP_069296320.1, WP_069295904.1, WP_069294684.1, WP_069294748.1, WP_069295256.1, WP_069294641.1, WP_069295543.1, WP_069296498.1, WP_069296576.1, WP_069297077.1, WP_069296509.1, WP_069295110.1, WP_069294951.1, WP_069294685.1, WP_069295111.1, WP_069295112.1